Organism: Rattus norvegicus (translated from human by orthology)

Regulation collected from pathway and interaction resources:
1. A0A8I6B409 acts on [this gene product] [CellTalkDB, Fantom5, HINT, HPRD, iTALK; PMID 12032157, 27564677, 12223552]
2. Calm1 (Calmodulin-1) acts on [this gene product] [CellTalkDB, Fantom5, HINT, HPRD, iTALK; PMID 12032157, 27564677, 12223552]
3. Calm2 acts on [this gene product] [CellTalkDB, Fantom5, HINT, HPRD, iTALK; PMID 12032157, 27564677, 12223552]
4. Calm2-ps2 acts on [this gene product] [CellTalkDB, Fantom5, HINT, HPRD, iTALK; PMID 12032157, 27564677, 12223552]
5. Prdm14 regulates transcription of [this gene product] [HOCOMOCO, PAZAR, DoRothEA confidence C; PMID 20953172]
6. Sp1 (Transcription factor Sp1) induces transcription of [this gene product] [ExTRI, GEREDB, NTNU.Curated, TRRUST, DoRothEA confidence D; PMID 20926649]
7. Phosphorylation at Tyr67 by Src [PhosphoSite]
8. Phosphorylation at Tyr349 by Src [PhosphoSite]

Target: Kcnq3
Identifier: O88944
Protein name: Potassium voltage-gated channel subfamily KQT member 3